Cytoskeleton organisation > microtubular network > microtubule Tubulin heterodimer formation > Augmin gamma-Tubulin Ring Complex recruiting complex > component AUG4
Aquilegia oxysepala, MapMan bin assignment (PLAZA 5.0)

Identifier: 20.1.2.2.4
Parent bin: Cytoskeleton organisation > microtubular network > microtubule Tubulin heterodimer formation > Augmin gamma-Tubulin Ring Complex recruiting complex

Genes assigned to this bin (1):
- Aqoxy1G02148
